N(7)-methylguanine-tRNA biosynthesis in Ruegeria arenilitoris

Class: tRNA modification. Proteins placed by automatic annotation (unreviewed entries).

Member: tRNA (guanine(46)-N(7))-methyltransferase (EC 2.1.1.33). Genes: trmB (RUA8715_03095, A0A238KXV2)
  guanosine(46) in tRNA + S-adenosyl-L-methionine = N(7)-methylguanosine(46) in tRNA + S-adenosyl-L-homocysteine [RHEA:42708]
